FMN biosynthesis in Hucho hucho

Class: Cofactor biosynthesis. Proteins placed by automatic annotation (unreviewed entries).

Sub-pathway: FMN from riboflavin (ATP route)
Step 1 of 1: riboflavin kinase (EC 2.7.1.26). Genes: ENSHHUG00000009123.1 (A0A4W5KU78), ENSHHUG00000015092.1 (A0A4W5LE82)
  riboflavin + ATP = FMN + ADP + H(+) [RHEA:14357]

Not placed at a step:
Other members. Genes: ENSHHUG00000009123.1 (A0A4W5KWP2)
